Urea degradation in Aspergillus caelatus

Class: Nitrogen metabolism. Proteins placed by automatic annotation (unreviewed entries).

Sub-pathway: CO(2) and NH(3) from urea (urease route)
Step 1 of 1: urease (EC 3.5.1.5). Genes: BDV27DRAFT_129349 (A0A5N7A1X0)
  urea + 2 H2O + H(+) = hydrogencarbonate + 2 NH4(+) [RHEA:20557]
